Lipoprotein biosynthesis (signal peptide cleavage) in Paenimyroides marinum

Class: Protein modification. Proteins placed by automatic annotation (unreviewed entries).

Other members. Genes: lspA (SAMN02927937_00640, A0A1H6JSV5)
